Vitamin B12 metabolism in Escherichia coli ERR2221398
Subsystem of AGORA2 Escherichia coli ERR2221398, a genome-scale metabolic model of Escherichia coli ERR2221398, version 2.01. It holds 19 reactions and 9 genes.

1. Cobinamide adenyltransferase, EC 2.5.1.17
   ATP + Cobinamide + proton ⇌ Adenosyl cobinamide + triphosphate(5-)  (cytosol)
   Genes: ERR2221398.contigs.RAST.CDS.1338 or ERR2221398.contigs.RAST.CDS.2169
   MetaNetX MNXR81868

2. Adenosyl cobinamide kinase, EC 2.7.1.156
   Adenosyl cobinamide + ATP → Adenosyl cobinamide phosphate + ADP + proton  (cytosol)
   Genes: ERR2221398.contigs.RAST.CDS.1698
   MetaNetX MNXR81559

3. Adenosyl cobinamide phosphate guanyltransferase, EC 2.7.1.156
   Adenosyl cobinamide phosphate + GTP + proton → Adenosine-GDP-cobinamide + Diphosphate  (cytosol)
   Genes: ERR2221398.contigs.RAST.CDS.1698
   MetaNetX MNXR356

4. Adenosylcobalamin 5-phosphate synthase, EC 3.1.3.73
   Adenosine-GDP-cobinamide + N1-(alpha-D-ribosyl)-5,6-dimethylbenzimidazole → Adenosylcobalamin + GMP + proton  (cytosol)
   Genes: ERR2221398.contigs.RAST.CDS.1699
   MetaNetX MNXR81563

5. cob(I)alamin adenosyltransferase, EC 2.5.1.17
   ATP + Cob(I)alamin + proton ⇌ Adenosylcobalamin + triphosphate(5-)  (cytosol)
   MetaNetX MNXR81874

6. Adenosyl cobinamide kinase (GTP), EC 2.7.1.156
   Adenosyl cobinamide + GTP → Adenosyl cobinamide phosphate + GDP + proton  (cytosol)
   Genes: ERR2221398.contigs.RAST.CDS.1698
   MetaNetX MNXR85460

7. NADH cobIIalamin oxidoreductase, EC 1.16.1.4
   2 Cob(I)alamin + proton + Nicotinamide adenine dinucleotide ⇌ 2 Cob(II)alamin + Nicotinamide adenine dinucleotide - reduced  (cytosol)
   Genes: ERR2221398.contigs.RAST.CDS.1679
   MetaNetX MNXR84736

8. precorrin-4 C11-methyltransferase, EC 2.1.1.133
   S-Adenosyl-L-methionine + cobalt-precorrin 4 → S-Adenosyl-L-homocysteine + cobalt-precorrin 5 + proton  (cytosol)
   MetaNetX MNXR68568

9. S adenosyl L methionine precorrin 1 C methyltransferase
   S-Adenosyl-L-methionine + Precorrin 1 ⇌ S-Adenosyl-L-homocysteine + dihydrosirohydrochlorin  (cytosol)
   Genes: ERR2221398.contigs.RAST.CDS.1515
   MetaNetX MNXR6043

10. S adenosyl L methionine uroporphyrinogen III C methyltransferase
   S-Adenosyl-L-methionine + Uroporphyrinogen III ⇌ S-Adenosyl-L-homocysteine + proton + Precorrin 1  (cytosol)
   Genes: ERR2221398.contigs.RAST.CDS.1515
   MetaNetX MNXR5475

11. sirohydrochlorin dehydrogenase (NAD), EC 1.3.1.76, 2.1.1.107
   dihydrosirohydrochlorin + Nicotinamide adenine dinucleotide → proton + Nicotinamide adenine dinucleotide - reduced + sirohydrochlorin  (cytosol)
   MetaNetX MNXR69898

12. sirohydrochlorin ferrochelatase, EC 2.1.1.107, 1.3.1.76, 4.99.1.4
   Fe2+ + sirohydrochlorin → 3 proton + Siroheme  (cytosol)
   Genes: ERR2221398.contigs.RAST.CDS.1515
   MetaNetX MNXR69900

13. precorrin-5 C1-methyltransferase, EC 2.1.1.-
   S-Adenosyl-L-methionine + cobalt-precorrin 5 + Water → Acetaldehyde + S-Adenosyl-L-homocysteine + cobalt-precorrin 6 + proton  (cytosol)
   MetaNetX MNXR68569

14. Oxygen Independent coproporphyrinogen-III oxidase, EC 1.3.99.22
   2 S-Adenosyl-L-methionine + Coproporphyrinogen III → 2 Carbon dioxide + 2 5-Deoxyadenosine + 2 L-methionine + Protoporphyrinogen IX  (cytosol)
   Genes: ERR2221398.contigs.RAST.CDS.821
   MetaNetX MNXR1273

15. protoporphyrinogen oxidase (anaerobic), EC 1.3.3.4
   3 Fumarate + Protoporphyrinogen IX → Protoporphyrin + 3 Succinate  (cytosol)
   Genes: ERR2221398.contigs.RAST.CDS.523
   MetaNetX MNXR69778

16. cob(II)yrinic acid a,c-diamide reductase, EC 1.16.8.1
   2 Cob(II)yrinate a,c diamide + Nicotinamide adenine dinucleotide - reduced → 2 Cob(I)yrinate a,c diamide + proton + Nicotinamide adenine dinucleotide  (cytosol)
   MetaNetX MNXR71302

17. cob(I)yrinic acid a,c-diamide adenosyltransferase, EC 2.5.1.17
   ATP + Cob(I)yrinate a,c diamide + proton → Adenosyl cobyrinate diamide + triphosphate(5-)  (cytosol)
   Genes: ERR2221398.contigs.RAST.CDS.1338 or ERR2221398.contigs.RAST.CDS.2169
   MetaNetX MNXR82082

18. L threonine kinase, EC 2.7.1.177
   ATP + L-threonine → ADP + proton + L-Threonine O-3-phosphate  (cytosol)
   MetaNetX MNXR27465

19. alpha-ribazole 5-phosphate phosphatase, EC 3.1.3.-
   N1-(5-Phospho-alpha-D-ribosyl)-5,6-dimethylbenzimidazole + Water → hydrogenphosphate + N1-(alpha-D-ribosyl)-5,6-dimethylbenzimidazole  (cytosol)
   Genes: ERR2221398.contigs.RAST.CDS.1034
   MetaNetX MNXR4671

Genes: ERR2221398.contigs.RAST.CDS.1698, ERR2221398.contigs.RAST.CDS.1699, ERR2221398.contigs.RAST.CDS.1338, ERR2221398.contigs.RAST.CDS.2169, ERR2221398.contigs.RAST.CDS.1679, ERR2221398.contigs.RAST.CDS.821, ERR2221398.contigs.RAST.CDS.1515, ERR2221398.contigs.RAST.CDS.523, ERR2221398.contigs.RAST.CDS.1034